Siroheme biosynthesis in Nocardiopsis flavescens

Class: Porphyrin-containing compound metabolism. Proteins placed by automatic annotation (unreviewed entries).

Sub-pathway: sirohydrochlorin from precorrin-2
Step 1 of 1: precorrin-2 dehydrogenase (EC 1.3.1.76). Genes: SAMN05421803_105284 (A0A1M6ISZ6)
  precorrin-2 + NAD(+) = sirohydrochlorin + NADH + 2 H(+) [RHEA:15613]
